# Nucleotide metabolism > purines > catabolism > ureidoglycolate amidohydrolase

Organism: Aegilops tauschii
Source: MapMan bin assignment (PLAZA 5.0)

Genes assigned to this bin (1):
- AET5Gv20174800

Identifier: 6.1.5.10
Parent bin: Nucleotide metabolism > purines > catabolism
